Clusters of the STRING functional association network
Organism: Oryza meridionalis

Mixed, incl. Defense response to nematode, and Leucine rich repeat 4: A0A0E0C4E4, A0A0E0CD41, A0A0E0CI50, A0A0E0CYF4, A0A0E0D4C5, A0A0E0D849, A0A0E0E2U8, A0A0E0E3I2, A0A0E0EE02, A0A0E0F6L4, A0A0E0F9X3
Aquaporin-like, and Microtubule severing: A0A0E0BW07, A0A0E0BY85, A0A0E0BYS7, A0A0E0C351, A0A0E0C5T4, A0A0E0C5W8, KATNA1, A0A0E0C7X2, A0A0E0C8I8, A0A0E0CID9, A0A0E0CNQ0, A0A0E0CPI3, A0A0E0CV76, A0A0E0CZS4, A0A0E0D0I5, A0A0E0DBR2, A0A0E0DGT3, A0A0E0DH06, A0A0E0DK62, A0A0E0DMJ0, A0A0E0DZD3, A0A0E0DZF6, A0A0E0E1I9, A0A0E0E2T3, A0A0E0E8J6, A0A0E0EAR1, A0A0E0ETT8, A0A0E0EUF4, A0A0E0EZ08, A0A0E0EZC7, A0A0E0FER7
Microtubule severing, and Aquaporin transporter: A0A0E0BW07, A0A0E0C351, A0A0E0C5T4, A0A0E0C5W8, KATNA1, A0A0E0C7X2, A0A0E0C8I8, A0A0E0CID9, A0A0E0CNQ0, A0A0E0CPI3, A0A0E0CV76, A0A0E0CZS4, A0A0E0D0I5, A0A0E0DH06, A0A0E0DK62, A0A0E0E2T3, A0A0E0EAR1, A0A0E0ETT8, A0A0E0EUF4, A0A0E0EZC7
Microtubule severing, and ATPase family AAA domain-containing protein ATAD2-like: A0A0E0C351, A0A0E0C5T4, A0A0E0C5W8, KATNA1, A0A0E0C7X2, A0A0E0C8I8, A0A0E0CID9, A0A0E0CPI3, A0A0E0CV76, A0A0E0CZS4, A0A0E0DK62, A0A0E0E2T3, A0A0E0EAR1, A0A0E0ETT8, A0A0E0EZC7
ATPase family AAA domain-containing protein ATAD2-like, and Aquaporin-like: A0A0E0C5T4, A0A0E0CID9, A0A0E0CV76, A0A0E0CZS4, A0A0E0E2T3, A0A0E0EAR1, A0A0E0ETT8
EF-hand, calcium binding motif, and GNAT domain: A0A0E0C4E4, A0A0E0CD41, A0A0E0CYF4, A0A0E0D849, A0A0E0F9X3
Microtubule severing: A0A0E0C351, A0A0E0C5W8, KATNA1, A0A0E0C7X2, A0A0E0C8I8, A0A0E0DK62, A0A0E0EZC7
Aquaporin transporter, and Glucomannan 4-beta-mannosyltransferase activity: A0A0E0DBR2, A0A0E0DGT3, A0A0E0DZD3, A0A0E0DZF6, A0A0E0E8J6, A0A0E0EZ08, A0A0E0FER7
Mixed, incl. WD repeat-containing protein WDR44/Dgr2, and Protein JINGUBANG-like: A0A0E0BXZ7, A0A0E0BYF1, A0A0E0BZJ3, A0A0E0C1H4, A0A0E0C266, A0A0E0C4I0, A0A0E0CCW7, A0A0E0CHF0, A0A0E0CLN5, A0A0E0CPR9, A0A0E0CU46, A0A0E0CV67, A0A0E0D3V1, A0A0E0D4P1, A0A0E0DE28, A0A0E0DFA7, A0A0E0DG11, A0A0E0DHC1, A0A0E0DK70, A0A0E0DZP5, A0A0E0E3J9, A0A0E0EDD5, A0A0E0F366
Mixed, incl. Protein JINGUBANG-like, and Response to silver ion: A0A0E0BXZ7, A0A0E0BYF1, A0A0E0BZJ3, A0A0E0C4I0, A0A0E0CHF0, A0A0E0CLN5, A0A0E0CPR9, A0A0E0CU46, A0A0E0CV67, A0A0E0D3V1, A0A0E0D4P1, A0A0E0DFA7, A0A0E0DG11, A0A0E0DHC1, A0A0E0DZP5, A0A0E0E3J9, A0A0E0EDD5
Mixed, incl. Response to silver ion, and Protein JINGUBANG-like: A0A0E0BXZ7, A0A0E0BZJ3, A0A0E0C4I0, A0A0E0CHF0, A0A0E0CPR9, A0A0E0CU46, A0A0E0CV67, A0A0E0D3V1, A0A0E0DFA7, A0A0E0DG11, A0A0E0DHC1, A0A0E0E3J9
Response to silver ion, and Protein JINGUBANG-like: A0A0E0BXZ7, A0A0E0C4I0, A0A0E0CPR9, A0A0E0D3V1, A0A0E0DFA7, A0A0E0DHC1
Mixed, incl. TGF-beta receptor signaling activates SMADs, and Regulation of cell wall pectin metabolic process: A0A0E0BZJ3, A0A0E0CHF0, A0A0E0CU46, A0A0E0CV67, A0A0E0DG11, A0A0E0E3J9
Mixed, incl. Glycosaminoglycan binding, and WD repeat-containing protein 86-like: A0A0E0BYF1, A0A0E0CLN5, A0A0E0D4P1, A0A0E0DZP5, A0A0E0EDD5
Peptidyl-prolyl cis-trans isomerase, PpiC-type, and Peptidyl-threonine modification: A0A0E0CLC2, A0A0E0CQ95, A0A0E0D5S8, A0A0E0DA57, A0A0E0DSQ3, A0A0E0ES45, A0A0E0EV23
Mixed, incl. DNA clamp superfamily, and ACT domain: A0A0E0DRK6, A0A0E0DW76, A0A0E0E7S9, A0A0E0EH77, A0A0E0EI67, A0A0E0F1R6
LysM and putative peptidoglycan-binding domain-containing protein 1-4, and Zinc finger, RING-type: A0A0E0CJK0, A0A0E0DHL1, A0A0E0E3T1, A0A0E0E6P5, A0A0E0ENG9
Mixed, incl. Detection of light stimulus, and Circadian rhythm - plant: A0A0E0BWX6, A0A0E0BXC8, A0A0E0BXU6, A0A0E0BY91, A0A0E0C2B1, A0A0E0C2B3, A0A0E0C3N5, A0A0E0C691, A0A0E0CB56, A0A0E0CDI9, A0A0E0CDV3, A0A0E0CFP8, A0A0E0CJ80, A0A0E0CMA9, A0A0E0CMZ5, A0A0E0CNH0, A0A0E0CNM4, A0A0E0CS20, A0A0E0CZ11, A0A0E0CZK7, A0A0E0D0B0, A0A0E0D404, A0A0E0D5F7, A0A0E0D5T3, A0A0E0D6I8, A0A0E0D6W9, A0A0E0D7R0, A0A0E0DIG4, A0A0E0DLP9, A0A0E0DNQ9, A0A0E0DRB3, A0A0E0DRL7, A0A0E0DV81, A0A0E0DWP1, A0A0E0E3L3, A0A0E0E4U4, A0A0E0E5R7, A0A0E0EGJ3, A0A0E0EIV5, A0A0E0EM91, A0A0E0EQS7, A0A0E0EU65, A0A0E0EW53, A0A0E0F2R2, A0A0E0F4H9, A0A0E0F6G5, A0A0E0FA63, A0A0E0FE33
Detection of light stimulus, and Circadian rhythm - plant: A0A0E0BWX6, A0A0E0BXC8, A0A0E0BXU6, A0A0E0BY91, A0A0E0C2B1, A0A0E0C2B3, A0A0E0C3N5, A0A0E0C691, A0A0E0CDI9, A0A0E0CDV3, A0A0E0CFP8, A0A0E0CMA9, A0A0E0CNH0, A0A0E0CNM4, A0A0E0CS20, A0A0E0CZ11, A0A0E0CZK7, A0A0E0D404, A0A0E0D5F7, A0A0E0D5T3, A0A0E0D6I8, A0A0E0D6W9, A0A0E0D7R0, A0A0E0DIG4, A0A0E0DLP9, A0A0E0DRB3, A0A0E0DWP1, A0A0E0E3L3, A0A0E0E5R7, A0A0E0EGJ3, A0A0E0EQS7, A0A0E0EU65, A0A0E0F2R2, A0A0E0F6G5, A0A0E0FA63, A0A0E0FE33
Circadian rhythm - plant, and De-etiolated protein 1 Det1: A0A0E0BWX6, A0A0E0BXC8, A0A0E0BXU6, A0A0E0BY91, A0A0E0C2B1, A0A0E0C2B3, A0A0E0C3N5, A0A0E0CDI9, A0A0E0CDV3, A0A0E0CFP8, A0A0E0CMA9, A0A0E0CNH0, A0A0E0CNM4, A0A0E0CS20, A0A0E0CZ11, A0A0E0CZK7, A0A0E0D6I8, A0A0E0D6W9, A0A0E0DWP1, A0A0E0E3L3, A0A0E0E5R7, A0A0E0EGJ3, A0A0E0EQS7, A0A0E0EU65, A0A0E0F2R2, A0A0E0F6G5, A0A0E0FA63
Detection of light stimulus, and Protein EARLY FLOWERING 3-like: A0A0E0BWX6, A0A0E0BXU6, A0A0E0C2B1, A0A0E0C2B3, A0A0E0C3N5, A0A0E0CDV3, A0A0E0CMA9, A0A0E0CNM4, A0A0E0CS20, A0A0E0CZK7, A0A0E0D6I8, A0A0E0D6W9, A0A0E0DWP1, A0A0E0E3L3, A0A0E0EQS7, A0A0E0FA63
Mixed, incl. Transcriptional activator Hac1/HY5, and TRAF-type zinc finger: A0A0E0BXU6, A0A0E0C2B1, A0A0E0CDV3, A0A0E0CS20, A0A0E0D6I8, A0A0E0E3L3, A0A0E0FA63
Cryptochrome, plant, and Protein EARLY FLOWERING 3-like: A0A0E0C3N5, A0A0E0CMA9, A0A0E0CNM4, A0A0E0CZK7, A0A0E0DWP1
Kelch repeat type 2, and Two-component response regulator ARR-like: A0A0E0BXC8, A0A0E0BY91, A0A0E0CDI9, A0A0E0CFP8, A0A0E0CNH0, A0A0E0CZ11, A0A0E0E5R7, A0A0E0EGJ3, A0A0E0EU65, A0A0E0F2R2, A0A0E0F6G5
Two-component response regulator ARR-like, and Negative regulation of cellulose biosynthetic process: A0A0E0BY91, A0A0E0CZ11, A0A0E0EGJ3, A0A0E0EU65, A0A0E0F2R2, A0A0E0F6G5
Mixed, incl. Transcription factor PIF1-like, basic helix-loop-helix domain, and Sensory transduction: A0A0E0C691, A0A0E0D404, A0A0E0D5F7, A0A0E0D5T3, A0A0E0D7R0, A0A0E0DIG4, A0A0E0DLP9, A0A0E0DRB3
Mixed, incl. Photoreactive repair, and Leucine-rich repeat - CC (cysteine-containing) subfamily: A0A0E0CB56, A0A0E0CJ80, A0A0E0D0B0, A0A0E0DNQ9, A0A0E0DRL7, A0A0E0E4U4, A0A0E0EIV5, A0A0E0EM91, A0A0E0EW53, A0A0E0F4H9
Photoreactive repair, and Blue light signaling pathway: A0A0E0CJ80, A0A0E0DNQ9, A0A0E0E4U4, A0A0E0EIV5, A0A0E0EW53
Mixed, incl. Defense response to nematode, and Rejection of pollen from other species: A0A0E0C1D8, A0A0E0DIN7, A0A0E0E0T6, A0A0E0FAA1, A0A0E0FBM9
Growth factor receptor cysteine-rich domain superfamily, and FCERI mediated MAPK activation: A0A0E0BY13, A0A0E0CNM1, A0A0E0CNM2, A0A0E0DDT5, A0A0E0FC69
Mixed, incl. Leucine Rich repeats (2 copies), and Phytosulfokine precursor protein (PSK): A0A0E0D4G4, A0A0E0DZX6, A0A0E0ESX1, A0A0E0F5T9, A0A0E0F5U7, A0A0E0F5V3
Cellular response to alcohol, and PPM-type phosphatase, divalent cation binding: A0A0E0BWS1, A0A0E0BYL5, A0A0E0BZQ7, A0A0E0C055, A0A0E0C145, A0A0E0C3P2, A0A0E0C5I4, A0A0E0C752, A0A0E0C7P5, A0A0E0C9D9, A0A0E0C9Q7, A0A0E0CAL0, A0A0E0CAT7, A0A0E0CAV9, A0A0E0CDE5, A0A0E0CFY8, A0A0E0CGX6, A0A0E0CI90, A0A0E0CIM5, A0A0E0CKL9, A0A0E0CL20, A0A0E0CLT5, A0A0E0CMF0, A0A0E0CRX4, A0A0E0CU62, A0A0E0CYJ9, A0A0E0CZ94, A0A0E0CZT8, A0A0E0D1I9, A0A0E0D7A5, A0A0E0D7B3, A0A0E0DAS0, A0A0E0DAS1, A0A0E0DD53, A0A0E0DED3, A0A0E0DG94, A0A0E0DIG2, A0A0E0DLN9, A0A0E0DRT3, A0A0E0DSF0, A0A0E0DST6, A0A0E0DTB7, A0A0E0DV73, A0A0E0DYR1, A0A0E0E294, A0A0E0E2G4, A0A0E0E2W3, A0A0E0E9F0, A0A0E0ECF0, A0A0E0EEL0, A0A0E0EGC3, A0A0E0EGL9, A0A0E0EH13, A0A0E0ELK6, A0A0E0F031, A0A0E0F6P0
Cellular response to alcohol, and PPM-type phosphatase, divalent cation binding: A0A0E0BWS1, A0A0E0BYL5, A0A0E0BZQ7, A0A0E0C055, A0A0E0C3P2, A0A0E0C5I4, A0A0E0C752, A0A0E0C7P5, A0A0E0C9D9, A0A0E0C9Q7, A0A0E0CAL0, A0A0E0CAT7, A0A0E0CAV9, A0A0E0CFY8, A0A0E0CI90, A0A0E0CIM5, A0A0E0CL20, A0A0E0CLT5, A0A0E0CMF0, A0A0E0CRX4, A0A0E0CU62, A0A0E0CYJ9, A0A0E0CZ94, A0A0E0CZT8, A0A0E0D1I9, A0A0E0D7A5, A0A0E0D7B3, A0A0E0DAS0, A0A0E0DAS1, A0A0E0DD53, A0A0E0DED3, A0A0E0DG94, A0A0E0DIG2, A0A0E0DLN9, A0A0E0DRT3, A0A0E0DSF0, A0A0E0DST6, A0A0E0DTB7, A0A0E0DV73, A0A0E0DYR1, A0A0E0E294, A0A0E0E2G4, A0A0E0E2W3, A0A0E0E9F0, A0A0E0ECF0, A0A0E0EEL0, A0A0E0EGC3, A0A0E0EGL9, A0A0E0EH13, A0A0E0ELK6, A0A0E0F031
Cellular response to alcohol, and PPM-type phosphatase, divalent cation binding: A0A0E0BYL5, A0A0E0BZQ7, A0A0E0C055, A0A0E0C3P2, A0A0E0C5I4, A0A0E0C752, A0A0E0C7P5, A0A0E0C9D9, A0A0E0C9Q7, A0A0E0CAL0, A0A0E0CAT7, A0A0E0CAV9, A0A0E0CI90, A0A0E0CIM5, A0A0E0CL20, A0A0E0CLT5, A0A0E0CMF0, A0A0E0CRX4, A0A0E0CU62, A0A0E0CYJ9, A0A0E0CZ94, A0A0E0CZT8, A0A0E0D1I9, A0A0E0D7A5, A0A0E0D7B3, A0A0E0DAS0, A0A0E0DAS1, A0A0E0DED3, A0A0E0DG94, A0A0E0DIG2, A0A0E0DRT3, A0A0E0DSF0, A0A0E0DST6, A0A0E0DTB7, A0A0E0DV73, A0A0E0DYR1, A0A0E0E2G4, A0A0E0E2W3, A0A0E0E9F0, A0A0E0ECF0, A0A0E0EEL0, A0A0E0EGC3, A0A0E0EGL9, A0A0E0EH13, A0A0E0ELK6, A0A0E0F031
Cellular response to alcohol, and PPM-type phosphatase, divalent cation binding: A0A0E0BYL5, A0A0E0BZQ7, A0A0E0C5I4, A0A0E0C752, A0A0E0C7P5, A0A0E0C9D9, A0A0E0C9Q7, A0A0E0CAL0, A0A0E0CAT7, A0A0E0CAV9, A0A0E0CI90, A0A0E0CIM5, A0A0E0CLT5, A0A0E0CRX4, A0A0E0CU62, A0A0E0CYJ9, A0A0E0CZ94, A0A0E0CZT8, A0A0E0D1I9, A0A0E0D7A5, A0A0E0D7B3, A0A0E0DAS0, A0A0E0DAS1, A0A0E0DED3, A0A0E0DG94, A0A0E0DIG2, A0A0E0DRT3, A0A0E0DSF0, A0A0E0DST6, A0A0E0DTB7, A0A0E0DV73, A0A0E0DYR1, A0A0E0E2G4, A0A0E0E2W3, A0A0E0ECF0, A0A0E0EEL0, A0A0E0EGC3, A0A0E0EGL9, A0A0E0EH13, A0A0E0F031
Mixed, incl. Plant bZIP transcription factors, and Abscisic acid binding: A0A0E0BYL5, A0A0E0BZQ7, A0A0E0C5I4, A0A0E0C752, A0A0E0C7P5, A0A0E0C9D9, A0A0E0C9Q7, A0A0E0CAL0, A0A0E0CAT7, A0A0E0CAV9, A0A0E0CI90, A0A0E0CIM5, A0A0E0CLT5, A0A0E0CRX4, A0A0E0CYJ9, A0A0E0CZ94, A0A0E0CZT8, A0A0E0D1I9, A0A0E0D7A5, A0A0E0D7B3, A0A0E0DAS0, A0A0E0DAS1, A0A0E0DED3, A0A0E0DRT3, A0A0E0DSF0, A0A0E0DST6, A0A0E0DTB7, A0A0E0DV73, A0A0E0DYR1, A0A0E0E2G4, A0A0E0E2W3, A0A0E0EEL0, A0A0E0EGC3, A0A0E0EGL9
Plant bZIP transcription factors, and Cellular response to alcohol: A0A0E0C5I4, A0A0E0C9D9, A0A0E0CAL0, A0A0E0CAT7, A0A0E0CAV9, A0A0E0CLT5, A0A0E0CRX4, A0A0E0D7A5, A0A0E0DAS1, A0A0E0DED3, A0A0E0DRT3, A0A0E0DTB7, A0A0E0DYR1, A0A0E0EEL0, A0A0E0EGC3, A0A0E0EGL9
Plant bZIP transcription factors, and Abscisic acid-activated signaling pathway: A0A0E0C5I4, A0A0E0C9D9, A0A0E0CAL0, A0A0E0CAV9, A0A0E0CLT5, A0A0E0CRX4, A0A0E0D7A5, A0A0E0DRT3, A0A0E0DTB7, A0A0E0DYR1, A0A0E0EGL9
Plant bZIP transcription factors, and Abscisic acid-activated signaling pathway: A0A0E0C9D9, A0A0E0CAL0, A0A0E0CLT5, A0A0E0D7A5, A0A0E0DYR1
Polyketide cyclase/dehydrase, and Peptidyl-threonine dephosphorylation: A0A0E0BYL5, A0A0E0BZQ7, A0A0E0C752, A0A0E0C9Q7, A0A0E0CI90, A0A0E0CIM5, A0A0E0CYJ9, A0A0E0D1I9, A0A0E0D7B3, A0A0E0DSF0, A0A0E0DST6, A0A0E0DV73, A0A0E0E2W3
